Lanosterol biosynthesis in Gopherus agassizii

Class: Terpene metabolism. Proteins placed by automatic annotation (unreviewed entries).

Sub-pathway: lanosterol from farnesyl diphosphate
Step 1 of 3: squalene synthase (EC 2.5.1.21). Genes: ENSGAGG00000012407.1 (A0A452HNQ5)
  2 (2E,6E)-farnesyl diphosphate + NADH + H(+) = squalene + 2 diphosphate + NAD(+) [RHEA:32299]
  2 (2E,6E)-farnesyl diphosphate + NADPH + H(+) = squalene + 2 diphosphate + NADP(+) [RHEA:32295]
  2 (2E,6E)-farnesyl diphosphate = presqualene diphosphate + diphosphate [RHEA:22672]
  presqualene diphosphate + NADPH + H(+) = squalene + diphosphate + NADP(+) [RHEA:22232]
  presqualene diphosphate + NADH + H(+) = squalene + diphosphate + NAD(+) [RHEA:22228]
Step 2 of 3: squalene monooxygenase (EC 1.14.14.17). Genes: ENSGAGG00000006957.1 (A0A452H2I6)
  squalene + reduced [NADPH--hemoprotein reductase] + O2 = (S)-2,3-epoxysqualene + oxidized [NADPH--hemoprotein reductase] + H2O + H(+) [RHEA:25282]
